Zymosterol biosynthesis in Sinocyclocheilus anshuiensis

Class: Steroid biosynthesis. Proteins placed by automatic annotation (unreviewed entries).

Sub-pathway: zymosterol from lanosterol
Step 5 of 6: 3beta-hydroxysteroid 3-dehydrogenase (EC 1.1.1.270); 17beta-estradiol 17-dehydrogenase (EC 1.1.1.62); 3beta-(or 20alpha)-hydroxysteroid dehydrogenase (EC 1.1.1.210). Genes: hsd17b7 (A0A671LIK2)
  a 3beta-hydroxysteroid + NADP(+) = a 3-oxosteroid + NADPH + H(+) [RHEA:34787]
  3-dehydro-4alpha-methylzymosterol + NADPH + H(+) = 4alpha-methylzymosterol + NADP(+) [RHEA:36379]
  4alpha-methyl-5alpha-cholest-8-en-3-one + NADPH + H(+) = 4alpha-methyl-5alpha-cholest-8-en-3beta-ol + NADP(+) [RHEA:46832]
  zymosterone + NADPH + H(+) = zymosterol + NADP(+) [RHEA:33459]
  17beta-estradiol + NADP(+) = estrone + NADPH + H(+) [RHEA:24616]
  5alpha-cholest-8-en-3-one + NADPH + H(+) = 5alpha-cholest-8-en-3beta-ol + NADP(+) [RHEA:46852]
  4alpha-methyl-5alpha-cholest-7-en-3beta-ol + NADP(+) = 4alpha-methyl-5alpha-cholest-7-en-3-one + NADPH + H(+) [RHEA:18409]
  5alpha-androstane-3beta,17beta-diol + NADP(+) = 17beta-hydroxy-5alpha-androstan-3-one + NADPH + H(+) [RHEA:16297]
